L-lysine degradation via saccharopine pathway in Eulacestoma nigropectus

Class: Amino-acid degradation. Proteins placed by automatic annotation (unreviewed entries).

Sub-pathway: glutaryl-CoA from L-lysine
Step 1 of 6: saccharopine dehydrogenase (NADP(+), L-lysine-forming) (EC 1.5.1.8); saccharopine dehydrogenase (NAD(+), L-glutamate-forming) (EC 1.5.1.9). Genes: Aass (EULNIG_R10263, A0A7K8D0A2)
  L-saccharopine + NADP(+) + H2O = L-lysine + 2-oxoglutarate + NADPH + H(+) [RHEA:19373]
  L-saccharopine + NAD(+) + H2O = (S)-2-amino-6-oxohexanoate + L-glutamate + NADH + H(+) [RHEA:24520]

Not placed at a step:
Other members. Genes: Dlst (EULNIG_R00158, A0A7K8DFA3)
